Organism: Sesamum indicum
Source: PlantRegMap
Method: promoter scan with the factor's binding motif, no further support

Genes with the motif in their promoter (359):
LOC105165549, LOC105171462, LOC105159413, LOC105160115, LOC105170281, LOC105155245, LOC105175544, LOC105175203, LOC105176766, LOC105166372, LOC105161706, LOC105164915, LOC105168331, LOC105174442, LOC105177938, LOC105174657, LOC105177896, LOC105175256, LOC105166444, LOC105162335, LOC105157709, LOC105160435, LOC105177331, LOC105160261, LOC105162257,
LOC105176566, LOC105175414, LOC105160262, TRNAD-GUC, LOC105163795, LOC105165853, LOC105160074, LOC105155660, LOC105180321, LOC105172399, LOC105158999, LOC105158313, LOC105173131, LOC105160219, LOC105159436, LOC105177132, LOC105176557, LOC105157899, LOC105167533, LOC105172267, LOC105169344, LOC105170241, LOC105174287, LOC105161603, LOC105172915,
LOC105170392, LOC105173300, LOC105175835, LOC105162552, LOC105155818, LOC105160948, LOC105177063, LOC105156371, LOC105168600, LOC105173711, LOC105177319, LOC105178750, LOC105161597, LOC105178229, LOC105158118, LOC105157191, LOC105171307, LOC105170170, LOC105168826, LOC105161387, LOC105166297, LOC105158794, LOC105178038, LOC105177095, LOC105158741,
LOC105169450, LOC105173294, LOC105170974, LOC105156390, LOC105160369, LOC105164513, LOC105168011, LOC105169055, LOC105169807, LOC105156211, LOC105180280, LOC105166591, LOC105175633, LOC105176168, LOC105158636, LOC105172624, LOC105176477, LOC105179657, LOC105174721, LOC105167211, LOC105178930, LOC105170167, LOC105175920, LOC105174573, LOC105176244,
LOC105179516, LOC105172995, LOC105167198, LOC105162776, LOC105160129, LOC105156846, LOC105164500, LOC105159959, LOC105156640, LOC105177486, LOC105156484, LOC105156199, TRNAW-CCA, LOC105155426, LOC105161198, LOC105173541, LOC105163300, LOC105162816, LOC105162538, LOC105176981, LOC105165019, LOC105161088, LOC105162547, LOC105160010, LOC105175150,
LOC105163021, LOC105170747, LOC105179446, LOC105159244, LOC105175722, LOC105167866, LOC105175160, LOC105166491, LOC105162827, LOC105177106, LOC105164786, LOC105178008, LOC105175585, LOC105165328, LOC105156264, LOC105159003, LOC105159461, LOC105162123, LOC105167219, LOC105177814, LOC105158915, LOC105177836, LOC105166177, LOC105178043, LOC105160895,
LOC105162407, LOC105156527, LOC105162114, LOC105169644, LOC105161056, LOC105157202, LOC105168517, LOC105174311, LOC105175797, LOC105167436, LOC105179865, LOC105167217, LOC105175298, LOC105170372, LOC105157225, TRNAL-AAG, LOC105171682, LOC105165996, TRNAP-UGG, LOC105176853, LOC105173262, LOC105165410, LOC105175483, LOC105174204, LOC105159430,
LOC105170633, LOC105170373, LOC105160233, LOC105174738, LOC105175004, LOC105180363, LOC105165250, LOC105163607, LOC105156396, LOC105159376, LOC105158074, LOC105162877, LOC105172501, LOC105168400, LOC105161199, LOC105171129, LOC105167397, LOC105156696, LOC105175604, LOC105155969, LOC105164504, LOC105171540, LOC105168348, LOC105174783, LOC105155253,
LOC105167721, LOC105163694, LOC105164685, LOC105173377, LOC105178609, LOC105171850, LOC105177534, LOC105166083, LOC105178094, LOC105170691, LOC105168207, LOC105163085, LOC105178861, LOC105175615, LOC105157898, LOC105162343, LOC105177644, LOC105161475, LOC105176750, LOC105157063, LOC105177460, LOC105160370, LOC105166881, LOC105173508, LOC105158635,
LOC105167948, LOC105175998, LOC105157317, LOC105164694, LOC105165828, LOC105165411, LOC105179668, LOC105164675, LOC105159305, LOC105156159, LOC105168910, LOC105177118, LOC105170016, LOC105155630, LOC105177027, LOC105165428, LOC105170794, LOC105159074, LOC105164079, LOC105159191, LOC105157015, LOC105172549, LOC105167244, LOC105171083, LOC105163051,
LOC105161512, LOC105165747, LOC105165261, LOC105175767, LOC105160018, LOC105179733, LOC105168637, LOC105179395, LOC105155853, LOC105175538, LOC105171849, LOC105175494, LOC105157639, LOC105175971, LOC105163065, LOC105172975, LOC105157642, LOC105169929, LOC105168853, LOC105157529, LOC105159085, LOC105177772, LOC105172098, LOC105172285, LOC105168227,
LOC105168000, LOC105177719, LOC105178368, LOC105163985, LOC105165811, LOC105177015, LOC105179423, LOC105165677, LOC105159375, LOC105167683, LOC105178850, LOC105163416, LOC105162973, LOC105174282, LOC105166993, LOC105162647, LOC105169556, LOC105175349, LOC105178878, LOC105163788, LOC105175397, LOC105169356, LOC105155950, LOC105167404, LOC105166329,
LOC105165376, LOC105161047, LOC105178567, LOC105158302, LOC105158641, LOC105179547, LOC105167477, LOC105168768, LOC105174866, LOC105169834, LOC105169984, LOC105167300, LOC105170629, LOC105168668, LOC105158932, LOC105170979, LOC105175287, LOC105177108, LOC105156635, LOC105161604, LOC105161028, LOC105175725, LOC105175862, LOC105161386, LOC105176708,
LOC105170468, LOC105158914, LOC105168228, LOC105170365, LOC105167238, LOC105170750, LOC105173847, LOC105159762, LOC105165089, LOC105174546, LOC105157122, LOC105168474, LOC105164960, LOC105164691, LOC105158423, LOC105176006, LOC105157274, LOC105173928, LOC105159922, LOC105160218, LOC105159747, LOC105180036, LOC105178891, LOC105159501, LOC105173084,
LOC105180113, LOC105164370, LOC105161989, LOC105173971, LOC105160130, LOC105165115, LOC105176092, LOC105179506, LOC105169555

Regulon: LOC105166028 targets
Product: transcription factor E2FC
